Organism: Vibrio hepatarius. Proteins placed by automatic annotation (unreviewed entries).

Other members. Genes: AKJ31_13750 (A0A0M0HYQ3)

Pathway: sucrose metabolism (glycan biosynthesis) in Vibrio hepatarius.
